APIP
Organism: Homo sapiens
Evidence: text mining, prediction, high-throughput screens or automatic expansion of pathway diagrams; not curated as such by hand
Identifier: Q96GX9
Protein name: Methylthioribulose-1-phosphate dehydratase

Text-mined or predicted regulation:
1. Transcription factors without a cited paper, each regulates transcription of APIP: CEBPA, CTCF, E2F1, E2F4, ESR1, FOS, FOXA1, GATA2, GATA3, HNF4A, MITF, SOX2, STAT1, TAL1 [PAZAR, DoRothEA confidence D]; ZFX [ReMap, DoRothEA confidence D]